One subsystem of EMBL GEMs Thermus antranikianii DSM 12462, a genome-scale metabolic model of Thermus antranikianii DSM 12462: 11 reactions and 9 genes.
The model file names no subsystems; reactions are grouped by the subsystem or pathway that their identifiers have in BiGG, VMH, KEGG or MetaCyc, so a group may be only a fragment of its pathway.

1. L-alanine dehydrogenase, EC 1.4.1.1
   L-Alanine + H2O + NAD+ → H+ + NADH + Ammonium + Pyruvate  (cytosol)
   Genes: WP_028494124.1 or WP_028494506.1

2. Citramalate synthase
   Acetyl-CoA + H2O + Pyruvate → CoA + H+ + Citramalate  (cytosol)
   Genes: WP_028493159.1

3. Citramalate dehydratase
   Citramalate ⇌ H2O + Citraconate  (cytosol)

4. 3-methylmalate hydratase, EC 4.2.1.35
   H2O + Citraconate ⇌ D-erythro-3-Methylmalate  (cytosol)

5. 3-methylmalate dehydrogenase, EC 1.1.1
   NAD+ + D-erythro-3-Methylmalate → H+ + NADH + 2-methyl-3-oxosuccinate  (cytosol)
   Genes: WP_028493088.1

6. 2-methyl-3-oxosuccinate decarboxylation, EC 4.1.1.3
   H+ + 2-methyl-3-oxosuccinate → 2-Oxobutanoate + CO2  (cytosol)
   Genes: none (spontaneous)

7. Glutamate synthase (Ferredoxin)
   2-Oxoglutarate + L-Glutamine + 2 H+ + Ferredoxin (reduced form 4:2) → 2 L-Glutamate + Ferredoxin (oxidized form 4:2)  (cytosol)
   Genes: WP_028493394.1

8. Ornithine transacetylase, EC 2.3.1.35
   N2-Acetyl-L-ornithine + L-Glutamate ⇌ N-Acetyl-L-glutamate + Ornithine  (cytosol)
   Genes: WP_028493990.1

9. Phenylacetate-CoA ligase (hydroxyphenylacetate), EC 6.2.1.-
   ATP + CoA + 4-Hydroxyphenylacetate → AMP + Diphosphate + 4 Hydroxyphenylacetyl CoA C29H42N7O18P3S  (cytosol)
   Genes: WP_028494471.1

10. Phenylacetate-CoA ligase (indoleacetate)
   ATP + CoA + Indole 3 acetate → AMP + Diphosphate + S-2-(indol-3-yl)acetyl-CoA  (cytosol)
   Genes: WP_028494471.1

11. Pyridoxal-5-phosphate synthase
   Glyceraldehyde 3-phosphate + L-Glutamine + Alpha-D-Ribose 5-phosphate → L-Glutamate + H+ + 3 H2O + Phosphate + Pyridoxal 5'-phosphate  (cytosol)
   Genes: WP_028493967.1 and WP_038050851.1

Subsystem: Amino Acid Metabolism